One subsystem of AGORA2 Jonquetella anthropi DSM 22815, a genome-scale metabolic model of Jonquetella anthropi DSM 22815, version 2.01: 122 reactions and 14 genes.
Reactions are grouped by the subsystem they have in other AGORA2 strains.

1. 14-methyl-hexa-decanoyl-ACP[acyl-carrier-protein] transferase, EC 2.3.1.180
   14-methyl-hexa-decanoyl-ACP + CoA <=> acyl carrier protein + fa12coa,Anteiso-C17:0 CoA Anteisoheptadecanoyl-CoA  (cytoplasm)
   Genes: JONANDRAFT_RS02235

2. 2-methylbutanoyl-CoA[acyl-carrier-protein] transferase, EC 2.3.1.180
   2-methylbutanoyl-CoA(4-) + acyl carrier protein <=> 2-methylbutanoyl-ACP,2-methylbutyryl-ACP + CoA  (cytoplasm)
   Genes: JONANDRAFT_RS02235

3. 12-methyl-tetra-decanoyl-ACP[acyl-carrier-protein] transferase, EC 2.3.1.180
   12-methyl-tetra-decanoyl-ACP + CoA <=> acyl carrier protein + fa4coa,Anteiso-C15:0 CoA Anteisopentadecanoyl-CoA  (cytoplasm)
   Genes: JONANDRAFT_RS02235

4. 2-methylpropionyl-CoA[acyl-carrier-protein] transferase, EC 2.3.1.180
   acyl carrier protein + isobutyryl-CoA(4-) <=> 2-methylpropionyl-ACP,isobutyryl-ACP + CoA  (cytoplasm)
   Genes: JONANDRAFT_RS02235

5. 14-methyl-pentadecanoyl-ACP[acyl-carrier-protein] transferase, EC 2.3.1.180
   14-methyl-pentadecanoyl-ACP + CoA <=> acyl carrier protein + fa6coa,Iso-C16:0 CoA Isohexadecanoyl-CoA  (cytoplasm)
   Genes: JONANDRAFT_RS02235

6. 15-methyl-hexa-decanoyl-ACP[acyl-carrier-protein] transferase, EC 2.3.1.180
   15-methyl-hexa-decanoyl-ACP + CoA <=> acyl carrier protein + fa11coa, Iso-C17:0 CoA Isoheptadecanoyl-CoA  (cytoplasm)
   Genes: JONANDRAFT_RS02235

7. 13-methyl-tetra-decanoyl-ACP[acyl-carrier-protein] transferase, EC 2.3.1.180
   13-methyl-tetra-decanoyl-ACP + CoA <=> acyl carrier protein + fa3coa,Iso-C15:0 CoA Isopentadecanoyl-CoA  (cytoplasm)
   Genes: JONANDRAFT_RS02235

8. 12-methyl-tridecanoyl-ACP[acyl-carrier-protein] transferase, EC 2.3.1.180
   12-methyl-tridecanoyl-ACP + CoA <=> acyl carrier protein + fa1coa,Iso-C14:0 CoA Isotetradecanoyl-CoA  (cytoplasm)
   Genes: JONANDRAFT_RS02235

9. 3-methylbutanoyl-CoA[acyl-carrier-protein] transferase, EC 2.3.1.180
   acyl carrier protein + Isovaleryl-CoA <=> 3-methylbutanoyl-ACP,isovaleryl-ACP + CoA  (cytoplasm)
   Genes: JONANDRAFT_RS02235

10. hexadecanoyl-ACP[acyl-carrier-protein] transferase, EC 2.3.1.180
   CoA + Palmitoyl-ACP (n-C16:0ACP) <=> acyl carrier protein + Palmitoyl-CoA (n-C16:0CoA)  (cytoplasm)
   Genes: JONANDRAFT_RS02235

11. stearyl-ACP[acyl-carrier-protein] transferase, EC 2.3.1.180
   CoA + Octadecanoyl-ACP (n-C18:0ACP) <=> acyl carrier protein + Stearoyl-CoA (n-C18:0CoA)  (cytoplasm)
   Genes: JONANDRAFT_RS02235

12. tetradecanoyl-ACP[acyl-carrier-protein] transferase, EC 2.3.1.180
   CoA + Myristoyl-ACP (n-C14:0ACP) <=> acyl carrier protein + Tetradecanoyl-CoA (n-C14:0CoA)  (cytoplasm)
   Genes: JONANDRAFT_RS02235

13. myristoyl-1-acylglycerol-3-phosphate O-acyltransferase, EC 2.3.1.51
   1-tetradecanoyl-sn-glycerol 3-phosphate + Tetradecanoyl-CoA (n-C14:0CoA) => CoA + 1,2-ditetradecanoyl-sn-glycerol 3-phosphate  (cytoplasm)
   Genes: JONANDRAFT_RS04925

14. CDP-diacylglycerol synthetase (n-C14:0), EC 2.7.7.41
   CTP + H+ + 1,2-ditetradecanoyl-sn-glycerol 3-phosphate => CDP-1,2-ditetradecanoylglycerol + Diphosphate  (cytoplasm)
   Genes: JONANDRAFT_RS03455

15. Phosphatidylglycerol synthase (n-C14:0), EC 2.7.8.5
   CDP-1,2-ditetradecanoylglycerol + Glycerol 3-phosphate => CMP + H+ + Phosphatidylglycerophosphate (ditetradecanoyl, n-C14:0)  (cytoplasm)
   Genes: JONANDRAFT_RS06090

16. phosphatidylglycerol phosphate phosphatase (n-C14:0), EC 3.1.3.27
   H2O + Phosphatidylglycerophosphate (ditetradecanoyl, n-C14:0) => Phosphatidylglycerol (ditetradecanoyl, n-C14:0) + phosphate  (cytoplasm)
   Genes: JONANDRAFT_RS07315

17. myristoyl-cardiolipin synthase, EC 2.7.8.-
   2 Phosphatidylglycerol (ditetradecanoyl, n-C14:0) <=> cardiolipin (tetratetradecanoyl, n-C14:0) + Glycerol  (cytoplasm)
   Genes: JONANDRAFT_RS00095

18. palmitoyl-cardiolipin synthase, EC 2.7.8.-
   2 Phosphatidylglycerol (dihexadecanoyl, n-C16:0) <=> cardiolipin (tetrahexadecanoyl, n-C16:0) + Glycerol  (cytoplasm)
   Genes: JONANDRAFT_RS00095

19. stearoyl-cardiolipin synthase, EC 2.7.8.-
   2 Phosphatidylglycerol (dioctadecanoyl, n-C18:0) <=> cardiolipin (tetraoctadecanoyl, n-C18:0) + Glycerol  (cytoplasm)
   Genes: JONANDRAFT_RS00095

20. anteisopentadecanoyl-cardiolipin synthase, EC 2.7.8.-
   2 Phosphatidylglycerol (12-methyl-tetradecanoyl, anteiso-C15) <=> cardiolipin (12-methyl-tetradecanoyl, anteiso-C15) + Glycerol  (cytoplasm)
   Genes: JONANDRAFT_RS00095

21. anteisoheptadecanoyl-cardiolipin synthase, EC 2.7.8.-
   2 Phosphatidylglycerol (14-methyl-hexadecanoyl, anteiso-C17) <=> cardiolipin (14-methyl-hexadecanoyl, anteiso-C17) + Glycerol  (cytoplasm)
   Genes: JONANDRAFT_RS00095

22. isotetradecanoyl-cardiolipin synthase, EC 2.7.8.-
   2 Phosphatidylglycerol (12-methyltridecanoyl, iso-C14) <=> cardiolipin (12-methyl-tridecanoyl, iso-C14) + Glycerol  (cytoplasm)
   Genes: JONANDRAFT_RS00095

23. isopentadecanoyl-cardiolipin synthase, EC 2.7.8.-
   2 Phosphatidylglycerol (13-methyltetradecanoyl, iso-C15) <=> cardiolipin (13-methyl-tetradecanoyl, iso-C15) + Glycerol  (cytoplasm)
   Genes: JONANDRAFT_RS00095

24. isohexadecanoyl-cardiolipin synthase, EC 2.7.8.-
   2 Phosphatidylglycerol (14-methylpentadecanoyl, iso-C16) <=> cardiolipin (14-methyl-pentadecanoyl, iso-C16) + Glycerol  (cytoplasm)
   Genes: JONANDRAFT_RS00095

25. isoheptadecanoyl-cardiolipin synthase, EC 2.7.8.-
   2 Phosphatidylglycerol (15-methyl-hexadecanoyl, iso-C17) <=> cardiolipin (15-methyl-hexadecanoyl, iso-C17) + Glycerol  (cytoplasm)
   Genes: JONANDRAFT_RS00095

26. Phosphatidylserine syntase (n-C14:0), EC 2.7.8.8
   CDP-1,2-ditetradecanoylglycerol + L-serine => CMP + H+ + phosphatidylserine (ditetradecanoyl, n-C14:0)  (cytoplasm)
   Genes: JONANDRAFT_RS07835

27. Phosphatidylserine decarboxylase (n-C14:0), EC 4.1.1.65
   H+ + phosphatidylserine (ditetradecanoyl, n-C14:0) => CO2 + phosphatidylethanolamine (ditetradecanoyl, n-C14:0)  (cytoplasm)
   Genes: JONANDRAFT_RS07830

28. stearoyl-1-acylglycerol-3-phosphate O-acyltransferase, EC 2.3.1.51
   1-octadecanoyl-sn-glycerol 3-phosphate + Stearoyl-CoA (n-C18:0CoA) => CoA + 1,2-dioctadecanoyl-sn-glycerol 3-phosphate  (cytoplasm)
   Genes: JONANDRAFT_RS04925

29. CDP-diacylglycerol synthetase (n-C18:0), EC 2.7.7.41
   CTP + H+ + 1,2-dioctadecanoyl-sn-glycerol 3-phosphate => CDP-1,2-dioctadecanoylglycerol + Diphosphate  (cytoplasm)
   Genes: JONANDRAFT_RS03455

30. Phosphatidylglycerol synthase (n-C18:0), EC 2.7.8.5
   CDP-1,2-dioctadecanoylglycerol + Glycerol 3-phosphate => CMP + H+ + Phosphatidylglycerophosphate (dioctadecanoyl, n-C18:0)  (cytoplasm)
   Genes: JONANDRAFT_RS06090

31. phosphatidylglycerol phosphate phosphatase (n-C18:0), EC 3.1.3.27
   H2O + Phosphatidylglycerophosphate (dioctadecanoyl, n-C18:0) => Phosphatidylglycerol (dioctadecanoyl, n-C18:0) + phosphate  (cytoplasm)
   Genes: JONANDRAFT_RS07315

32. Phosphatidylserine syntase (n-C18:0), EC 2.7.8.8
   CDP-1,2-dioctadecanoylglycerol + L-serine => CMP + H+ + phosphatidylserine (dioctadecanoyl, n-C18:0)  (cytoplasm)
   Genes: JONANDRAFT_RS07835

33. Phosphatidylserine decarboxylase (n-C18:0), EC 4.1.1.65
   H+ + phosphatidylserine (dioctadecanoyl, n-C18:0) => CO2 + phosphatidylethanolamine (dioctadecanoyl, n-C18:0)  (cytoplasm)
   Genes: JONANDRAFT_RS07830

34. palmitoyl-1-acylglycerol-3-phosphate O-acyltransferase, EC 2.3.1.51
   1-hexadecanoyl-sn-glycerol 3-phosphate + Palmitoyl-CoA (n-C16:0CoA) => CoA + 1,2-dihexadecanoyl-sn-glycerol 3-phosphate  (cytoplasm)
   Genes: JONANDRAFT_RS04925

35. CDP-diacylglycerol synthetase (n-C16:0), EC 2.7.7.41
   CTP + H+ + 1,2-dihexadecanoyl-sn-glycerol 3-phosphate => CDP-1,2-dihexadecanoylglycerol + Diphosphate  (cytoplasm)
   Genes: JONANDRAFT_RS03455

36. Phosphatidylglycerol synthase (n-C16:0), EC 2.7.8.5
   CDP-1,2-dihexadecanoylglycerol + Glycerol 3-phosphate => CMP + H+ + Phosphatidylglycerophosphate (dihexadecanoyl, n-C16:0)  (cytoplasm)
   Genes: JONANDRAFT_RS06090

37. phosphatidylglycerol phosphate phosphatase (n-C16:0), EC 3.1.3.27
   H2O + Phosphatidylglycerophosphate (dihexadecanoyl, n-C16:0) => Phosphatidylglycerol (dihexadecanoyl, n-C16:0) + phosphate  (cytoplasm)
   Genes: JONANDRAFT_RS07315

38. Phosphatidylserine syntase (n-C16:0), EC 2.7.8.8
   CDP-1,2-dihexadecanoylglycerol + L-serine => CMP + H+ + phosphatidylserine (dihexadecanoyl, n-C16:0)  (cytoplasm)
   Genes: JONANDRAFT_RS07835

39. Phosphatidylserine decarboxylase (n-C16:0), EC 4.1.1.65
   H+ + phosphatidylserine (dihexadecanoyl, n-C16:0) => CO2 + phosphatidylethanolamine (dihexadecanoyl, n-C16:0)  (cytoplasm)
   Genes: JONANDRAFT_RS07830

40. isotetradecanoyl-1-acylglycerol-3-phosphate O-acyltransferase, EC 2.3.1.51
   1-isotetradecanoyl-sn-glycerol 3-phosphate (12-methyl-tridecanoyl, iso-C14) + fa1coa,Iso-C14:0 CoA Isotetradecanoyl-CoA => CoA + H+ + 1,2-diisotetradecanoyl-sn-glycerol 3-phosphate (12-methyl-tridecanoyl, iso-C14)  (cytoplasm)
   Genes: JONANDRAFT_RS04925

41. isotetradecanoyl-phosphatidate cytidylyltransferase, EC 2.7.7.41
   CTP + H+ + 1,2-diisotetradecanoyl-sn-glycerol 3-phosphate (12-methyl-tridecanoyl, iso-C14) => CDP-1,2-diisotetradecanoylglycerol (12-methyl-tridecanoyl, iso-C14) + Diphosphate  (cytoplasm)
   Genes: JONANDRAFT_RS03455

42. isotetradecanoyl-CDPdiacylglycerolsn-glycerol-3-phosphate 3-phosphatidyltransferase, EC 2.7.8.5
   CDP-1,2-diisotetradecanoylglycerol (12-methyl-tridecanoyl, iso-C14) + Glycerol 3-phosphate => CMP + H+ + Phosphatidylglycerophosphate (12-methyltridecanoyl, iso-C14)  (cytoplasm)
   Genes: JONANDRAFT_RS06090

43. isotetradecanoyl-Phosphatidylglycerophosphate phosphohydrolase, EC 3.1.3.27
   H2O + Phosphatidylglycerophosphate (12-methyltridecanoyl, iso-C14) => Phosphatidylglycerol (12-methyltridecanoyl, iso-C14) + phosphate  (cytoplasm)
   Genes: JONANDRAFT_RS07315

44. isotetradecanoyl-CDPdiacylglycerol-serine O-phosphatidyltransferase, EC 2.7.8.8
   CDP-1,2-diisotetradecanoylglycerol (12-methyl-tridecanoyl, iso-C14) + L-serine => CMP + H+ + Phosphatidylserine (12-methyl-tridecanoyl, iso-C14)  (cytoplasm)
   Genes: JONANDRAFT_RS07835

45. isotetradecanoyl-phosphatidylserine decarboxylase, EC 4.1.1.65
   H+ + Phosphatidylserine (12-methyl-tridecanoyl, iso-C14) => CO2 + Phosphatidylethanolamine (12-methyl-tridecanoyl, iso-C14)  (cytoplasm)
   Genes: JONANDRAFT_RS07830

46. isotetradecanoyl-glycerol-3-phosphate O-acyltransferase, EC 2.3.1.15
   Glycerol 3-phosphate + H+ + fa1coa,Iso-C14:0 CoA Isotetradecanoyl-CoA => 1-isotetradecanoyl-sn-glycerol 3-phosphate (12-methyl-tridecanoyl, iso-C14) + CoA  (cytoplasm)
   Genes: JONANDRAFT_RS02425 and JONANDRAFT_RS02225

47. isopentadecanoyl-1-acylglycerol-3-phosphate O-acyltransferase, EC 2.3.1.51
   1-isopentadecanoyl-sn-glycerol 3-phosphate (13-methyl-tetradecanoyl, iso-C15) + fa3coa,Iso-C15:0 CoA Isopentadecanoyl-CoA => CoA + H+ + 1,2-diisopentadecanoyl-sn-glycerol 3-phosphate (13-methyl-tetradecanoyl, iso-C15)  (cytoplasm)
   Genes: JONANDRAFT_RS04925

48. isopentadecanoyl-phosphatidate cytidylyltransferase, EC 2.7.7.41
   CTP + H+ + 1,2-diisopentadecanoyl-sn-glycerol 3-phosphate (13-methyl-tetradecanoyl, iso-C15) => CDP-1,2-diisopentadecanoylglycerol (13-methyl-tetradecanoyl, iso-C15) + Diphosphate  (cytoplasm)
   Genes: JONANDRAFT_RS03455

49. isopentadecanoyl-CDPdiacylglycerolsn-glycerol-3-phosphate 3-phosphatidyltransferase, EC 2.7.8.5
   CDP-1,2-diisopentadecanoylglycerol (13-methyl-tetradecanoyl, iso-C15) + Glycerol 3-phosphate => CMP + H+ + Phosphatidylglycerophosphate (13-methyltetradecanoyl, iso-C15)  (cytoplasm)
   Genes: JONANDRAFT_RS06090

50. isopentadecanoyl-Phosphatidylglycerophosphate phosphohydrolase, EC 3.1.3.27
   H2O + Phosphatidylglycerophosphate (13-methyltetradecanoyl, iso-C15) => Phosphatidylglycerol (13-methyltetradecanoyl, iso-C15) + phosphate  (cytoplasm)
   Genes: JONANDRAFT_RS07315

51. isopentadecanoyl-CDPdiacylglycerol-serine O-phosphatidyltransferase, EC 2.7.8.8
   CDP-1,2-diisopentadecanoylglycerol (13-methyl-tetradecanoyl, iso-C15) + L-serine => CMP + H+ + Phosphatidylserine (13-methyl-tetradecanoyl, iso-C15)  (cytoplasm)
   Genes: JONANDRAFT_RS07835

52. isopentadecanoyl-phosphatidylserine decarboxylase, EC 4.1.1.65
   H+ + Phosphatidylserine (13-methyl-tetradecanoyl, iso-C15) => CO2 + Phosphatidylethanolamine (13-methyl-tetradecanoyl, iso-C15)  (cytoplasm)
   Genes: JONANDRAFT_RS07830

53. isopentadecanoyl-glycerol-3-phosphate O-acyltransferase, EC 2.3.1.15
   Glycerol 3-phosphate + H+ + fa3coa,Iso-C15:0 CoA Isopentadecanoyl-CoA => 1-isopentadecanoyl-sn-glycerol 3-phosphate (13-methyl-tetradecanoyl, iso-C15) + CoA  (cytoplasm)
   Genes: JONANDRAFT_RS02425 and JONANDRAFT_RS02225

54. isoheptadecanoyl-1-acylglycerol-3-phosphate O-acyltransferase, EC 2.3.1.51
   1-isoheptadecanoyl-sn-glycerol 3-phosphate (15-methyl-hexadecanoyl, iso-C17) + fa11coa, Iso-C17:0 CoA Isoheptadecanoyl-CoA => CoA + 1,2-diisoheptadecanoyl-sn-glycerol 3-phosphate (15-methyl-hexadecanoyl, iso-C17)  (cytoplasm)
   Genes: JONANDRAFT_RS04925

55. isoheptadecanoyl-phosphatidate cytidylyltransferase, EC 2.7.7.41
   CTP + H+ + 1,2-diisoheptadecanoyl-sn-glycerol 3-phosphate (15-methyl-hexadecanoyl, iso-C17) => CDP-1,2-diisoheptadecanoylglycerol (15-methyl-hexadecanoyl, iso-C17) + Diphosphate  (cytoplasm)
   Genes: JONANDRAFT_RS03455

56. isoheptadecanoyl-CDPdiacylglycerolsn-glycerol-3-phosphate 3-phosphatidyltransferase, EC 2.7.8.5
   CDP-1,2-diisoheptadecanoylglycerol (15-methyl-hexadecanoyl, iso-C17) + Glycerol 3-phosphate => CMP + H+ + Phosphatidylglycerophosphate (15-methyl-hexadecanoyl, iso-C17)  (cytoplasm)
   Genes: JONANDRAFT_RS06090

57. isoheptadecanoyl-Phosphatidylglycerophosphate phosphohydrolase, EC 3.1.3.27
   H2O + Phosphatidylglycerophosphate (15-methyl-hexadecanoyl, iso-C17) => Phosphatidylglycerol (15-methyl-hexadecanoyl, iso-C17) + phosphate  (cytoplasm)
   Genes: JONANDRAFT_RS07315

58. isoheptadecanoyl-CDPdiacylglycerol-serine O-phosphatidyltransferase, EC 2.7.8.8
   CDP-1,2-diisoheptadecanoylglycerol (15-methyl-hexadecanoyl, iso-C17) + L-serine => CMP + H+ + Phosphatidylserine (15-methyl-hexadecanoyl, iso-C17)  (cytoplasm)
   Genes: JONANDRAFT_RS07835

59. isoheptadecanoyl-phosphatidylserine decarboxylase, EC 4.1.1.65
   H+ + Phosphatidylserine (15-methyl-hexadecanoyl, iso-C17) => CO2 + Phosphatidylethanolamine (15-methyl-hexadecanoyl, iso-C17)  (cytoplasm)
   Genes: JONANDRAFT_RS07830

60. isoheptadecanoyl-glycerol-3-phosphate O-acyltransferase, EC 2.3.1.15
   Glycerol 3-phosphate + fa11coa, Iso-C17:0 CoA Isoheptadecanoyl-CoA => 1-isoheptadecanoyl-sn-glycerol 3-phosphate (15-methyl-hexadecanoyl, iso-C17) + CoA  (cytoplasm)
   Genes: JONANDRAFT_RS02425 and JONANDRAFT_RS02225

61. isohexadecanoyl-1-acylglycerol-3-phosphate O-acyltransferase, EC 2.3.1.51
   1-isohexadecanoyl-sn-glycerol 3-phosphate (14-methyl-pentadecanoyl, iso-C16) + fa6coa,Iso-C16:0 CoA Isohexadecanoyl-CoA => CoA + H+ + 1,2-diisohexadecanoyl-sn-glycerol 3-phosphate (14-methyl-pentadecanoyl, iso-C16)  (cytoplasm)
   Genes: JONANDRAFT_RS04925

62. isohexadecanoyl-phosphatidate cytidylyltransferase, EC 2.7.7.41
   CTP + H+ + 1,2-diisohexadecanoyl-sn-glycerol 3-phosphate (14-methyl-pentadecanoyl, iso-C16) => CDP-1,2-diisohexadecanoylglycerol (14-methyl-pentadecanoyl, iso-C16) + Diphosphate  (cytoplasm)
   Genes: JONANDRAFT_RS03455

63. isohexadecanoyl-CDPdiacylglycerolsn-glycerol-3-phosphate 3-phosphatidyltransferase, EC 2.7.8.5
   CDP-1,2-diisohexadecanoylglycerol (14-methyl-pentadecanoyl, iso-C16) + Glycerol 3-phosphate => CMP + H+ + Phosphatidylglycerophosphate (14-methylpentadecanoyl, iso-C16)  (cytoplasm)
   Genes: JONANDRAFT_RS06090

64. isohexadecanoyl-Phosphatidylglycerophosphate phosphohydrolase, EC 3.1.3.27
   H2O + Phosphatidylglycerophosphate (14-methylpentadecanoyl, iso-C16) => Phosphatidylglycerol (14-methylpentadecanoyl, iso-C16) + phosphate  (cytoplasm)
   Genes: JONANDRAFT_RS07315

65. isohexadecanoyl-CDPdiacylglycerol-serine O-phosphatidyltransferase, EC 2.7.8.8
   CDP-1,2-diisohexadecanoylglycerol (14-methyl-pentadecanoyl, iso-C16) + L-serine => CMP + H+ + Phosphatidylserine (14-methyl-pentadecanoyl, iso-C16)  (cytoplasm)
   Genes: JONANDRAFT_RS07835

66. isohexadecanoyl-phosphatidylserine decarboxylase, EC 4.1.1.65
   H+ + Phosphatidylserine (14-methyl-pentadecanoyl, iso-C16) => CO2 + Phosphatidylethanolamine (14-methyl-pentadecanoyl, iso-C16)  (cytoplasm)
   Genes: JONANDRAFT_RS07830

67. isohexadecanoyl-glycerol-3-phosphate O-acyltransferase, EC 2.3.1.15
   Glycerol 3-phosphate + H+ + fa6coa,Iso-C16:0 CoA Isohexadecanoyl-CoA => 1-isohexadecanoyl-sn-glycerol 3-phosphate (14-methyl-pentadecanoyl, iso-C16) + CoA  (cytoplasm)
   Genes: JONANDRAFT_RS02225 and JONANDRAFT_RS02425

68. anteisopentadecanoyl-1-acylglycerol-3-phosphate O-acyltransferase, EC 2.3.1.51
   1-anteisopentadecanoyl-sn-glycerol 3-phosphate (12-methyl-tetradecanoyl, anteiso-C15) + fa4coa,Anteiso-C15:0 CoA Anteisopentadecanoyl-CoA => CoA + H+ + 1,2-dianteisopentadecanoyl-sn-glycerol 3-phosphate (12-methyl-tetradecanoyl, anteiso-C15)  (cytoplasm)
   Genes: JONANDRAFT_RS04925

69. anteisopentadecanoyl-phosphatidate cytidylyltransferase, EC 2.7.7.41
   CTP + H+ + 1,2-dianteisopentadecanoyl-sn-glycerol 3-phosphate (12-methyl-tetradecanoyl, anteiso-C15) => CDP-1,2-dianteisopentadecanoylglycerol (12-methyl-tetradecanoyl, anteiso-C15) + Diphosphate  (cytoplasm)
   Genes: JONANDRAFT_RS03455

70. anteisopentadecanoyl-CDPdiacylglycerolsn-glycerol-3-phosphate 3-phosphatidyltransferase, EC 2.7.8.5
   CDP-1,2-dianteisopentadecanoylglycerol (12-methyl-tetradecanoyl, anteiso-C15) + Glycerol 3-phosphate => CMP + H+ + Phosphatidylglycerophosphate (12-methyl-tetradecanoyl, anteiso-C15)  (cytoplasm)
   Genes: JONANDRAFT_RS06090

71. anteisopentadecanoyl-Phosphatidylglycerophosphate phosphohydrolase, EC 3.1.3.27
   H2O + Phosphatidylglycerophosphate (12-methyl-tetradecanoyl, anteiso-C15) => Phosphatidylglycerol (12-methyl-tetradecanoyl, anteiso-C15) + phosphate  (cytoplasm)
   Genes: JONANDRAFT_RS07315

72. anteisopentadecanoyl-CDPdiacylglycerol-serine O-phosphatidyltransferase, EC 2.7.8.8
   CDP-1,2-dianteisopentadecanoylglycerol (12-methyl-tetradecanoyl, anteiso-C15) + L-serine => CMP + H+ + Phosphatidylserine (12-methyl-tetradecanoyl, anteiso-C15)  (cytoplasm)
   Genes: JONANDRAFT_RS07835

73. anteisopentadecanoyl-phosphatidylserine decarboxylase, EC 4.1.1.65
   H+ + Phosphatidylserine (12-methyl-tetradecanoyl, anteiso-C15) => CO2 + Phosphatidylethanolamine (12-methyl-tetradecanoyl, anteiso-C15)  (cytoplasm)
   Genes: JONANDRAFT_RS07830

74. anteisopentadecanoyl-glycerol-3-phosphate O-acyltransferase, EC 2.3.1.15
   fa4coa,Anteiso-C15:0 CoA Anteisopentadecanoyl-CoA + Glycerol 3-phosphate + H+ => 1-anteisopentadecanoyl-sn-glycerol 3-phosphate (12-methyl-tetradecanoyl, anteiso-C15) + CoA  (cytoplasm)
   Genes: JONANDRAFT_RS02425 and JONANDRAFT_RS02225

75. anteisoheptadecanoyl-1-acylglycerol-3-phosphate O-acyltransferase, EC 2.3.1.51
   1-anteisoheptadecanoyl-sn-glycerol 3-phosphate (14-methyl-hexadecanoyl, anteiso-C17) + fa12coa,Anteiso-C17:0 CoA Anteisoheptadecanoyl-CoA => CoA + 1,2-dianteisoheptadecanoyl-sn-glycerol 3-phosphate (14-methyl-hexadecanoyl, anteiso-C17)  (cytoplasm)
   Genes: JONANDRAFT_RS04925

76. anteisoheptadecanoyl-phosphatidate cytidylyltransferase, EC 2.7.7.41
   CTP + H+ + 1,2-dianteisoheptadecanoyl-sn-glycerol 3-phosphate (14-methyl-hexadecanoyl, anteiso-C17) => CDP-1,2-dianteisoheptadecanoylglycerol (14-methyl-hexadecanoyl, anteiso-C17) + Diphosphate  (cytoplasm)
   Genes: JONANDRAFT_RS03455

77. anteisoheptadecanoyl-CDPdiacylglycerolsn-glycerol-3-phosphate 3-phosphatidyltransferase, EC 2.7.8.5
   CDP-1,2-dianteisoheptadecanoylglycerol (14-methyl-hexadecanoyl, anteiso-C17) + Glycerol 3-phosphate => CMP + H+ + Phosphatidylglycerophosphate (14-methyl-hexadecanoyl, anteiso-C17)  (cytoplasm)
   Genes: JONANDRAFT_RS06090

78. anteisoheptadecanoyl-Phosphatidylglycerophosphate phosphohydrolase, EC 3.1.3.27
   H2O + Phosphatidylglycerophosphate (14-methyl-hexadecanoyl, anteiso-C17) => Phosphatidylglycerol (14-methyl-hexadecanoyl, anteiso-C17) + phosphate  (cytoplasm)
   Genes: JONANDRAFT_RS07315

79. anteisoheptadecanoyl-CDPdiacylglycerol-serine O-phosphatidyltransferase, EC 2.7.8.8
   CDP-1,2-dianteisoheptadecanoylglycerol (14-methyl-hexadecanoyl, anteiso-C17) + L-serine => CMP + H+ + Phosphatidylserine (14-methyl-hexadecanoyl, anteiso-C17)  (cytoplasm)
   Genes: JONANDRAFT_RS07835

80. anteisoheptadecanoyl-phosphatidylserine decarboxylase, EC 4.1.1.65
   H+ + Phosphatidylserine (14-methyl-hexadecanoyl, anteiso-C17) => CO2 + Phosphatidylethanolamine (14-methyl-hexadecanoyl, anteiso-C17)  (cytoplasm)
   Genes: JONANDRAFT_RS07830

81. anteisoheptadecanoyl-glycerol-3-phosphate O-acyltransferase, EC 2.3.1.15
   fa12coa,Anteiso-C17:0 CoA Anteisoheptadecanoyl-CoA + Glycerol 3-phosphate => 1-anteisoheptadecanoyl-sn-glycerol 3-phosphate (14-methyl-hexadecanoyl, anteiso-C17) + CoA  (cytoplasm)
   Genes: JONANDRAFT_RS02425 and JONANDRAFT_RS02225

82. apolipoprotein N acyl transferase, EC 2.3.1.-
   Acetyl-CoA + H2O + 2,3,4,5-Tetrahydrodipicolinate <=> N Acetyl L 2 amino 6 oxopimelate + CoA  (cytoplasm)
   Genes: JONANDRAFT_RS00380

83. Glycerophosphodiester Phosphodiesterase (Glycerophosphocholine), EC 3.1.4.2, 3.1.4.46
   sn-Glycero-3-phosphocholine + H2O => Choline + Glycerol 3-phosphate + H+  (cytoplasm)
   Genes: JONANDRAFT_RS05840

84. glycerol-3-phosphate acyltransferase (C12:0), EC 2.3.1.15
   Dodecanoyl-ACP (n-C12:0ACP) + Glycerol 3-phosphate => 1-acyl-sn-glycerol 3-phosphate(2-) + acyl carrier protein  (cytoplasm)
   Genes: JONANDRAFT_RS02225 and JONANDRAFT_RS02425

85. 1-tetradecanoyl-sn-glycerol 3-phosphate O-acyltransferase (n-C12:0), EC 2.3.1.51
   1-acyl-sn-glycerol 3-phosphate(2-) + Dodecanoyl-ACP (n-C12:0ACP) => acyl carrier protein + 1,2-didodecanoyl-sn-glycerol 3-phosphate  (cytoplasm)
   Genes: JONANDRAFT_RS04925

86. CDP-diacylglycerol synthetase (n-C12:0), EC 2.7.7.41
   CTP + H+ + 1,2-didodecanoyl-sn-glycerol 3-phosphate => CDP-1,2-didodecanoylglycerol + Diphosphate  (cytoplasm)
   Genes: JONANDRAFT_RS03455

87. Phosphatidylglycerol synthase (n-C12:0), EC 2.7.8.5
   CDP-1,2-didodecanoylglycerol + Glycerol 3-phosphate => CMP + H+ + Phosphatidylglycerophosphate (didodecanoyl, n-C12:0)  (cytoplasm)
   Genes: JONANDRAFT_RS06090

88. phosphatidylglycerol phosphate phosphatase (n-C14:0), EC 3.1.3.27
   H2O + Phosphatidylglycerophosphate (didodecanoyl, n-C12:0) => Phosphatidylglycerol (didodecanoyl, n-C12:0) + phosphate  (cytoplasm)
   Genes: JONANDRAFT_RS07315

89. Phosphatidylserine syntase (n-C12:0), EC 2.7.8.8
   CDP-1,2-didodecanoylglycerol + L-serine => CMP + H+ + phosphatidylserine (didodecanoyl, n-C12:0)  (cytoplasm)
   Genes: JONANDRAFT_RS07835

90. Phosphatidylserine decarboxylase (n-C12:0), EC 4.1.1.65
   H+ + phosphatidylserine (didodecanoyl, n-C12:0) => CO2 + phosphatidylethanolamine (didodecanoyl, n-C12:0)  (cytoplasm)
   Genes: JONANDRAFT_RS07830

91. glycerol-3-phosphate acyltransferase (C14:0), EC 2.3.1.15
   Glycerol 3-phosphate + Myristoyl-ACP (n-C14:0ACP) => 1-tetradecanoyl-sn-glycerol 3-phosphate + acyl carrier protein  (cytoplasm)
   Genes: JONANDRAFT_RS02225 and JONANDRAFT_RS02425

92. 1-tetradecanoyl-sn-glycerol 3-phosphate O-acyltransferase (n-C14:0), EC 2.3.1.51
   1-tetradecanoyl-sn-glycerol 3-phosphate + Myristoyl-ACP (n-C14:0ACP) => acyl carrier protein + 1,2-ditetradecanoyl-sn-glycerol 3-phosphate  (cytoplasm)
   Genes: JONANDRAFT_RS04925

93. glycerol-3-phosphate acyltransferase (C14:1), EC 2.3.1.15
   Glycerol 3-phosphate + cis-tetradec-7-enoyl-[acyl-carrier protein] (n-C14:1) => 1-tetradec-7-enoyl-sn-glycerol 3-phosphate + acyl carrier protein  (cytoplasm)
   Genes: JONANDRAFT_RS02425 and JONANDRAFT_RS02225

94. 1-tetradec-7-enoyl-sn-glycerol 3-phosphate O-acyltransferase (n-C14:1), EC 2.3.1.51
   1-tetradec-7-enoyl-sn-glycerol 3-phosphate + cis-tetradec-7-enoyl-[acyl-carrier protein] (n-C14:1) => acyl carrier protein + 1,2-ditetradec-7-enoyl-sn-glycerol 3-phosphate  (cytoplasm)
   Genes: JONANDRAFT_RS04925

95. CDP-diacylglycerol synthetase (n-C14:1), EC 2.7.7.41
   CTP + H+ + 1,2-ditetradec-7-enoyl-sn-glycerol 3-phosphate => CDP-1,2-ditetradec-7-enoylglycerol + Diphosphate  (cytoplasm)
   Genes: JONANDRAFT_RS03455

96. Phosphatidylglycerol synthase (n-C14:1), EC 2.7.8.5
   CDP-1,2-ditetradec-7-enoylglycerol + Glycerol 3-phosphate => CMP + H+ + Phosphatidylglycerophosphate (ditetradec-7-enoyl, n-C14:1)  (cytoplasm)
   Genes: JONANDRAFT_RS06090

97. phosphatidylglycerol phosphate phosphatase (n-C14:1), EC 3.1.3.27
   H2O + Phosphatidylglycerophosphate (ditetradec-7-enoyl, n-C14:1) => Phosphatidylglycerol (ditetradec-7-enoyl, n-C14:1) + phosphate  (cytoplasm)
   Genes: JONANDRAFT_RS07315

98. Phosphatidylserine syntase (n-C14:1), EC 2.7.8.8
   CDP-1,2-ditetradec-7-enoylglycerol + L-serine => CMP + H+ + phosphatidylserine (ditetradec-7-enoyl, n-C14:1)  (cytoplasm)
   Genes: JONANDRAFT_RS07835

99. Phosphatidylserine decarboxylase (n-C14:1), EC 4.1.1.65
   H+ + phosphatidylserine (ditetradec-7-enoyl, n-C14:1) => CO2 + phosphatidylethanolamine (ditetradec-7-enoyl, n-C14:1)  (cytoplasm)
   Genes: JONANDRAFT_RS07830

100. glycerol-3-phosphate acyltransferase (C16:0), EC 2.3.1.15
   Glycerol 3-phosphate + Palmitoyl-ACP (n-C16:0ACP) => 1-hexadecanoyl-sn-glycerol 3-phosphate + acyl carrier protein  (cytoplasm)
   Genes: JONANDRAFT_RS02425 and JONANDRAFT_RS02225

101. 1-hexadecanoyl-sn-glycerol 3-phosphate O-acyltransferase (n-C16:0), EC 2.3.1.51
   1-hexadecanoyl-sn-glycerol 3-phosphate + Palmitoyl-ACP (n-C16:0ACP) => acyl carrier protein + 1,2-dihexadecanoyl-sn-glycerol 3-phosphate  (cytoplasm)
   Genes: JONANDRAFT_RS04925

102. glycerol-3-phosphate acyltransferase (C16:1), EC 2.3.1.15
   Glycerol 3-phosphate + cis-hexadec-9-enoyl-[acyl-carrier protein] (n-C16:1) => 1-hexadec-9-enoyl-sn-glycerol 3-phosphate + acyl carrier protein  (cytoplasm)
   Genes: JONANDRAFT_RS02225 and JONANDRAFT_RS02425

103. 1-hexadec-7-enoyl-sn-glycerol 3-phosphate O-acyltransferase (n-C16:1), EC 2.3.1.51
   1-hexadec-9-enoyl-sn-glycerol 3-phosphate + cis-hexadec-9-enoyl-[acyl-carrier protein] (n-C16:1) => acyl carrier protein + 1,2-dihexadec-9-enoyl-sn-glycerol 3-phosphate  (cytoplasm)
   Genes: JONANDRAFT_RS04925

104. CDP-diacylglycerol synthetase (n-C16:1), EC 2.7.7.41
   CTP + H+ + 1,2-dihexadec-9-enoyl-sn-glycerol 3-phosphate => CDP-1,2-dihexadec-9-enoylglycerol + Diphosphate  (cytoplasm)
   Genes: JONANDRAFT_RS03455

105. Phosphatidylglycerol synthase (n-C16:1), EC 2.7.8.5
   CDP-1,2-dihexadec-9-enoylglycerol + Glycerol 3-phosphate => CMP + H+ + Phosphatidylglycerophosphate (dihexadec-9-enoyl, n-C16:1)  (cytoplasm)
   Genes: JONANDRAFT_RS06090

106. phosphatidylglycerol phosphate phosphatase (n-C16:1), EC 3.1.3.27
   H2O + Phosphatidylglycerophosphate (dihexadec-9-enoyl, n-C16:1) => Phosphatidylglycerol (dihexadec-9-enoyl, n-C16:1) + phosphate  (cytoplasm)
   Genes: JONANDRAFT_RS07315

107. Phosphatidylserine syntase (n-C16:1), EC 2.7.8.8
   CDP-1,2-dihexadec-9-enoylglycerol + L-serine => CMP + H+ + phosphatidylserine (dihexadec-9-enoyl, n-C16:1)  (cytoplasm)
   Genes: JONANDRAFT_RS07835

108. Phosphatidylserine decarboxylase (n-C16:1), EC 4.1.1.65
   H+ + phosphatidylserine (dihexadec-9-enoyl, n-C16:1) => CO2 + phosphatidylethanolamine (dihexadec-9enoyl, n-C16:1)  (cytoplasm)
   Genes: JONANDRAFT_RS07830

109. glycerol-3-phosphate acyltransferase (C18:0), EC 2.3.1.15
   Glycerol 3-phosphate + Octadecanoyl-ACP (n-C18:0ACP) => 1-octadecanoyl-sn-glycerol 3-phosphate + acyl carrier protein  (cytoplasm)
   Genes: JONANDRAFT_RS02425 and JONANDRAFT_RS02225

110. 1-octadecanoyl-sn-glycerol 3-phosphate O-acyltransferase (n-C18:0), EC 2.3.1.51
   1-octadecanoyl-sn-glycerol 3-phosphate + Octadecanoyl-ACP (n-C18:0ACP) => acyl carrier protein + 1,2-dioctadecanoyl-sn-glycerol 3-phosphate  (cytoplasm)
   Genes: JONANDRAFT_RS04925

111. glycerol-3-phosphate acyltransferase (C18:1), EC 2.3.1.15
   Glycerol 3-phosphate + cis-octadec-11-enoyl-[acyl-carrier protein] (n-C18:1) => 1-octadec-11-enoyl-sn-glycerol 3-phosphate + acyl carrier protein  (cytoplasm)
   Genes: JONANDRAFT_RS02225 and JONANDRAFT_RS02425

112. 1-octadec-7-enoyl-sn-glycerol 3-phosphate O-acyltransferase (n-C18:1), EC 2.3.1.51
   1-octadec-11-enoyl-sn-glycerol 3-phosphate + cis-octadec-11-enoyl-[acyl-carrier protein] (n-C18:1) => acyl carrier protein + 1,2-dioctadec-11-enoyl-sn-glycerol 3-phosphate  (cytoplasm)
   Genes: JONANDRAFT_RS04925

113. CDP-diacylglycerol synthetase (n-C18:1), EC 2.7.7.41
   CTP + H+ + 1,2-dioctadec-11-enoyl-sn-glycerol 3-phosphate => CDP-1,2-dioctadec-11-enoylglycerol + Diphosphate  (cytoplasm)
   Genes: JONANDRAFT_RS03455

114. Phosphatidylglycerol synthase (n-C18:1), EC 2.7.8.5
   CDP-1,2-dioctadec-11-enoylglycerol + Glycerol 3-phosphate => CMP + H+ + Phosphatidylglycerophosphate (dioctadec-11-enoyl, n-C18:1)  (cytoplasm)
   Genes: JONANDRAFT_RS06090

115. phosphatidylglycerol phosphate phosphatase (n-C18:1), EC 3.1.3.27
   H2O + Phosphatidylglycerophosphate (dioctadec-11-enoyl, n-C18:1) => Phosphatidylglycerol (dioctadec-11-enoyl, n-C18:1) + phosphate  (cytoplasm)
   Genes: JONANDRAFT_RS07315

116. Phosphatidylserine syntase (n-C18:1), EC 2.7.8.8
   CDP-1,2-dioctadec-11-enoylglycerol + L-serine => CMP + H+ + phosphatidylserine (dioctadec-11-enoyl, n-C18:1)  (cytoplasm)
   Genes: JONANDRAFT_RS07835

117. Phosphatidylserine decarboxylase (n-C18:1), EC 4.1.1.65
   H+ + phosphatidylserine (dioctadec-11-enoyl, n-C18:1) => CO2 + phosphatidylethanolamine (dioctadec-11-enoyl, n-C18:1)  (cytoplasm)
   Genes: JONANDRAFT_RS07830

118. Glycerol-3-Phosphate Dehydrogenase (NAD), EC 1.1.1.94
   Glycerol 3-phosphate + NAD+ <=> Dihydroxyacetone phosphate + H+ + NADH  (cytoplasm)
   Genes: JONANDRAFT_RS00530

119. Alkaline Phosphatase, EC 3.1.3.1
   Dihydroxyacetone phosphate + H2O => glycerone + phosphate  (cytoplasm)
   Genes: JONANDRAFT_RS01790

120. glycerol-3-phosphate dehydrogenase (NADP), EC 1.1.1.94
   Glycerol 3-phosphate + NADP+ => Dihydroxyacetone phosphate + H+ + NADPH  (cytoplasm)
   Genes: JONANDRAFT_RS00530

121. Glycerophosphodiester phosphodiesterase (Glycerophosphoethanolamine), EC 3.1.4.46
   sn-Glycero-3-phosphoethanolamine + H2O => Ethanolamine + Glycerol 3-phosphate + H+  (cytoplasm)
   Genes: JONANDRAFT_RS05840

122. Glycerophosphodiester phosphodiesterase (Glycerophosphoglycerol), EC 3.1.4.46
   Glycerophosphoglycerol + H2O => Glycerol 3-phosphate + Glycerol + H+  (cytoplasm)
   Genes: JONANDRAFT_RS05840

Genes: JONANDRAFT_RS02235, JONANDRAFT_RS04925, JONANDRAFT_RS01790, JONANDRAFT_RS00380, JONANDRAFT_RS00095, JONANDRAFT_RS03455, JONANDRAFT_RS02225, JONANDRAFT_RS02425, JONANDRAFT_RS00530, JONANDRAFT_RS05840, JONANDRAFT_RS07315, JONANDRAFT_RS06090, JONANDRAFT_RS07830, JONANDRAFT_RS07835

Subsystem: Glycerophospholipid metabolism